Cellular response to starvation

Organism: Canis familiaris
Source: Reactome R-CFA-9711097; GO: cellular response to starvation (GO:0009267)

Inferred computationally, by protein orthology, from the curated human pathway; names of forms and residue numbers follow that pathway's proteins.

Part of: Cellular responses to stress
Contains the pathways:
- Amino acids regulate mTORC1

PMID: 29440070, 29236692, 29078414, 30602761, 16098514, 28768171, 28546457, 30844724, 29311260, 24732012, 22585903, 15854902, 24529380, 20188139, 15837415, 23216249, 28797581, 28686218, 17470430, 15878852

Participating genes (sub-pathways included) (52): ATP6V0B, ATP6V0C, ATP6V0D1, ATP6V0D2, ATP6V0E1, ATP6V1A, ATP6V1B1, ATP6V1B2, ATP6V1C1, ATP6V1C2, ATP6V1D, ATP6V1E1, ATP6V1E2, ATP6V1F, ATP6V1G1, ATP6V1G3, ATP6V1H, BMT2, CASTOR1, CASTOR2, DEPDC5, FLCN, FNIP1, FNIP2, ITFG2, KICS2, KPTN, LAMTOR1, LAMTOR2, LAMTOR3, LAMTOR4, LAMTOR5, MIOS, MLST8, MTOR, NPRL2, NPRL3, RHEB, RPTOR, RRAGA, RRAGB, RRAGC, RRAGD, SEC13, SESN1, SESN2, SH3BP4, SLC38A9, SZT2, TCIRG1, WDR24, WDR59